Menaquinone biosynthesis in Halostagnicola kamekurae

Class: Quinol/quinone metabolism. Proteins placed by automatic annotation (unreviewed entries).

Sub-pathway: menaquinol from 1,4-dihydroxy-2-naphthoate
Step 1 of 2: 1,4-dihydroxy-2-naphthoate polyprenyltransferase (EC 2.5.1.74). Genes: menA (SAMN04488556_1647, A0A1I6QWT0)
  an all-trans-polyprenyl diphosphate + 1,4-dihydroxy-2-naphthoate + H(+) = a 2-demethylmenaquinol + CO2 + diphosphate [RHEA:26478]

Not placed at a step:
Member: o-succinylbenzoate synthase (EC 4.2.1.113). Genes: menC (SAMN04488556_1646, A0A1I6QWK1)
  (1R,6R)-6-hydroxy-2-succinyl-cyclohexa-2,4-diene-1-carboxylate = 2-succinylbenzoate + H2O [RHEA:10196]
Member: 2-succinyl-5-enolpyruvyl-6-hydroxy-3-cyclohexene-1-carboxylic-acid synthase (EC 2.2.1.9). Genes: menD (SAMN04488556_1650, A0A1I6QWU4)
  isochorismate + 2-oxoglutarate + H(+) = 5-enolpyruvoyl-6-hydroxy-2-succinyl-cyclohex-3-ene-1-carboxylate + CO2 [RHEA:25593]
Member: 1,4-dihydroxy-2-naphthoyl-CoA synthase (EC 4.1.3.36). Genes: menB (SAMN04488556_1648, A0A1I6QWU5)
  2-succinylbenzoyl-CoA + H(+) = 1,4-dihydroxy-2-naphthoyl-CoA + H2O [RHEA:26562]
